EMBL GEMs Mycobacterium salmoniphilum D16Q15: Glyoxylate and dicarboxylate metabolism
Organism: Mycobacterium salmoniphilum D16Q15
3 reactions and 6 genes.
The model file names no subsystems; reactions are grouped by the subsystem or pathway that their identifiers have in BiGG, VMH, KEGG or MetaCyc, so a group may be only a fragment of its pathway.

reaction | equation | compartment | EC | gene rule | PMID
Glycolate oxidase | Glycolate + O2 -> Glyoxylate + Hydrogen peroxide | cytosol | 1.1.3.15 | WP_078323449.1 or WP_078325282.1 | -
Glyoxylate oxidase | Glyoxylate + H2O + Nicotinamide adenine dinucleotide -> 2 H+ + Nicotinamide adenine dinucleotide - reduced + Oxalate | cytosol | - | WP_078325873.1 or WP_078325919.1 or WP_078327088.1 | -
Glyoxylate dehydrogenase | Glyoxylate + H2O + O2 -> H+ + Hydrogen peroxide + Oxalate | cytosol | 1.2.3.5 | WP_078324146.1 | -